Purine metabolism - Pontimicrobium sp. SW4
KEGG pathway pons00230
Organism: Pontimicrobium sp. SW4 (Prokaryotes > Bacteria > Bacteroidota > Pontimicrobium)
Derived from the reference map by orthology, which does not show that the pathway is active here.
Only part of this genome's gene assignments is listed here.
Class: Metabolism > Nucleotide metabolism

Guanine ribonucleotide biosynthesis, IMP => GDP,GTP (module M00050, partly present)
Step 1: IMP => Xanthosine 5'-phosphate. IMP + NAD+ + H2O <=> Xanthosine 5'-phosphate + NADH + H+ (R01130, EC 1.1.1.205). Catalysed by IMP dehydrogenase: guaB (ABGB03_03995).
Step 2: Xanthosine 5'-phosphate => GMP. ATP + Xanthosine 5'-phosphate + Ammonia <=> AMP + Diphosphate + GMP (R01230, EC 6.3.5.2). Catalysed by GMP synthase (glutamine-hydrolysing): guaA (ABGB03_09815). Alternatively: ATP + Xanthosine 5'-phosphate + L-Glutamine + H2O <=> AMP + Diphosphate + GMP + L-Glutamate (R01231, EC 6.3.5.2). Catalysed by GMP synthase (glutamine-hydrolysing): guaA.
Step 3: GMP <=> GDP. Reaction R00332.
Step 4: GDP <=> GTP. Reaction R00330.

Further reactions
- 5'-Phosphoribosyl-N-formylglycinamide => 2-(Formamido)-N1-(5'-phosphoribosyl)acetamidine. ATP + 5'-Phosphoribosyl-N-formylglycinamide + L-Glutamine + H2O <=> ADP + Orthophosphate + 2-(Formamido)-N1-(5'-phosphoribosyl)acetamidine + L-Glutamate (R04463, EC 6.3.5.3). Catalysed by phosphoribosylformylglycinamidine synthase: purL (ABGB03_04795).
- 1-(5'-Phosphoribosyl)-5-amino-4-(N-succinocarboxamide)-imidazole <=> 1-(5'-Phosphoribosyl)-5-amino-4-imidazolecarboxamide. 1-(5'-Phosphoribosyl)-5-amino-4-(N-succinocarboxamide)-imidazole <=> Fumarate + 1-(5'-Phosphoribosyl)-5-amino-4-imidazolecarboxamide (R04559, EC 4.3.2.2). Catalysed by adenylosuccinate lyase: purB (ABGB03_05000).
- 1-(5'-Phosphoribosyl)-5-amino-4-imidazolecarboxamide => 1-(5'-Phosphoribosyl)-5-formamido-4-imidazolecarboxamide. 10-Formyltetrahydrofolate + 1-(5'-Phosphoribosyl)-5-amino-4-imidazolecarboxamide <=> Tetrahydrofolate + 1-(5'-Phosphoribosyl)-5-formamido-4-imidazolecarboxamide (R04560, EC 2.1.2.3). Catalysed by phosphoribosylaminoimidazolecarboxamide formyltransferase / IMP cyclohydrolase: purH (ABGB03_11820).
- 1-(5'-Phosphoribosyl)-5-formamido-4-imidazolecarboxamide <=> IMP. IMP + H2O <=> 1-(5'-Phosphoribosyl)-5-formamido-4-imidazolecarboxamide (R01127, EC 3.5.4.10). Catalysed by phosphoribosylaminoimidazolecarboxamide formyltransferase / IMP cyclohydrolase: purH.
- N6-(1,2-Dicarboxyethyl)-AMP => AMP. N6-(1,2-Dicarboxyethyl)-AMP <=> Fumarate + AMP (R01083, EC 4.3.2.2). Catalysed by adenylosuccinate lyase: purB.
- Deoxyadenosine => dAMP. ATP + Deoxyadenosine <=> ADP + dAMP (R02089, EC 2.7.1.76). Catalysed by deoxyadenosine/deoxycytidine kinase: ABGB03_12325.
- N6-Succino-2-amino-2'-deoxyadenylate => dZMP. N6-Succino-2-amino-2'-deoxyadenylate <=> dZMP + Fumarate (R12851, EC 4.3.2.2). Catalysed by adenylosuccinate lyase: purB.
- Sulfate => Adenylyl sulfate. ATP + Sulfate <=> Diphosphate + Adenylyl sulfate (R00529, EC 2.7.7.4). Catalysed by sulfate adenylyltransferase subunit 2: cysD (ABGB03_12110).

Modules complete in this genome
- De novo purine biosynthesis, PRPP + glutamine => IMP (M00048)
